One subsystem of 2093856.3 (emmamglass/ProbioticsAndWomensHealth), a genome-scale metabolic model of Butyricimonas faecalis: 43 reactions and 14 genes.
The model file names no subsystems; reactions are grouped by the subsystem or pathway that their identifiers have in BiGG, VMH, KEGG or MetaCyc, so a group may be only a fragment of its pathway.
The model names genes by KEGG entries, such as buy:D8S85_07815. These are probably homologs, not this organism's own genes.

- Palmitate + ATP + CoA -> Palmitoyl-CoA + PPi + AMP + H+ in the cytosol. Acyl-Coenzyme A Ligase (EC 6.2.1.3), encoded by buy:D8S85_07815 or buy:D8S85_00070 or buy:D8S85_00060 or buy:D8S85_17210 or bgm:CAL15_20670.
- R-3-hydroxypalmitoyl-acyl-carrierprotein- + NADP + 2 H+ <-> 3-oxohexadecanoyl-acp + NADPH in the cytosol. (3R)-3-Hydroxypalmitoyl-[acyl-carrier-protein]:NADP+ oxidoreductase (EC 1.1.1.100, 2.3.1.85, 2.3.1.86), encoded by dwd:DSCW_59060 or buy:D8S85_03375.
- Myristoyl-ACP + Malonyl-acyl-carrierprotein- <-> CO2 + 3-oxohexadecanoyl-acp + ACP in the cytosol. 3-oxoacyl-[acyl-carrier-protein] synthase (EC 2.3.1.179, 2.3.1.180, 2.3.1.41), encoded by buy:D8S85_12655.
- H2O + Octanoyl-ACP <-> octanoate + H+ + ACP in the cytosol. Fatty-Acyl-Acp Hydrolase (N-C8:0) (EC 3.1.2.-, 3.1.2.14), encoded by buy:D8S85_18300.
- Decanoyl-ACP + H2O <-> Decanoate + H+ + ACP in the cytosol. Fatty-Acyl-Acp Hydrolase (N-C10:0) (EC 3.1.2.-, 3.1.2.14), encoded by buy:D8S85_18300.
- Dodecanoyl-ACP + H2O <-> ddca + H+ + ACP in the cytosol. 3.1.2.21-RXN (EC 3.1.2.14), encoded by buy:D8S85_18300.
- Malonyl-acyl-carrierprotein- + Butyryl-ACP <-> CO2 + 3-Oxohexanoyl-[acp] + ACP in the cytosol. 3-oxo-hexanoyl-[acyl-carrier protein] synthase (EC 2.3.1.179, 2.3.1.180, 2.3.1.41), encoded by buy:D8S85_12655.
- D-3-Hydroxyhexanoyl-[acp] + NADP <-> 3-Oxohexanoyl-[acp] + NADPH in the cytosol. 3-Hydroxyhexanoyl-[Acyl-Carrier Protein] Reductase (EC 1.1.1.100, 2.3.1.85, 2.3.1.86), encoded by dwd:DSCW_59060 or buy:D8S85_03375.
- Octanoyl-ACP + Malonyl-acyl-carrierprotein- <-> CO2 + 3-oxodecanoyl-acp + ACP in the cytosol. 3-oxo-decanoyl-[acyl-carrier protein] synthase (EC 2.3.1.179, 2.3.1.180, 2.3.1.41), encoded by buy:D8S85_12655.
- (R)-3-Hydroxydecanoyl-[acyl-carrier protein] + NADP <-> 3-oxodecanoyl-acp + NADPH + H+ in the cytosol. (3R)-3-Hydroxydecanoyl-[acyl-carrier-protein]:NADP+ oxidoreductase (EC 1.1.1.100, 2.3.1.85, 2.3.1.86), encoded by dwd:DSCW_59060 or buy:D8S85_03375.
- Dodecanoyl-ACP + Malonyl-acyl-carrierprotein- <-> CO2 + 3-oxotetradecanoyl-acp + ACP in the cytosol. Beta-Ketoacyl-Acp Synthetase (EC 2.3.1.179, 2.3.1.180, 2.3.1.41), encoded by buy:D8S85_12655.
- NADP + HMA <-> 3-oxotetradecanoyl-acp + NADPH in the cytosol. 3-Oxo-Meristoyl-[Acyl-Carrier Protein] Reductase (EC 1.1.1.100, 2.3.1.85, 2.3.1.86), encoded by dwd:DSCW_59060 or buy:D8S85_03375.
- H+ + Hexanoyl-ACP + Malonyl-acyl-carrierprotein- <-> CO2 + 3-oxooctanoyl-acp + ACP in the cytosol. 3-oxo-octanoyl-[acyl-carrier protein] synthase (EC 2.3.1.179, 2.3.1.180, 2.3.1.41), encoded by buy:D8S85_12655.
- (R)-3-Hydroxyoctanoyl-[acyl-carrier protein] + NADP <-> 3-oxooctanoyl-acp + NADPH + H+ in the cytosol. (3R)-3-Hydroxyoctanoyl-[acyl-carrier-protein]:NADP+ oxidoreductase (EC 1.1.1.100, 2.3.1.85, 2.3.1.86), encoded by dwd:DSCW_59060 or buy:D8S85_03375.
- Acetyl-ACP + Malonyl-acyl-carrierprotein- <-> CO2 + Acetoacetyl-ACP + ACP in the cytosol. Acetoacetyl-[Acyl-Carrier Protein] Synthase (EC 2.3.1.179, 2.3.1.180, 2.3.1.41), encoded by buy:D8S85_12655.
- (R)-3-Hydroxybutanoyl-[acyl-carrier protein] + NADP <-> Acetoacetyl-ACP + NADPH in the cytosol. (3R)-3-Hydroxybutanoyl-[acyl-carrier protein]:NADP+ oxidoreductase (EC 1.1.1.100, 2.3.1.85, 2.3.1.86), encoded by dwd:DSCW_59060 or buy:D8S85_03375.
- Decanoyl-ACP + Malonyl-acyl-carrierprotein- <-> CO2 + 3-oxododecanoyl-acp + ACP in the cytosol. 3-oxo-dodecanoyl-[acyl-carrier protein] synthase (EC 2.3.1.179, 2.3.1.180, 2.3.1.41), encoded by buy:D8S85_12655.
- D-3-Hydroxydodecanoyl-[acp] + NADP <-> 3-oxododecanoyl-acp + NADPH in the cytosol. 3-Oxo-Dodecanoyl-[Acyl-Carrier Protein] Reductase (EC 1.1.1.100, 2.3.1.85, 2.3.1.86), encoded by dwd:DSCW_59060 or buy:D8S85_03375.
- H+ + hexadecanoyl-acp + Malonyl-acyl-carrierprotein- <-> 3-Oxostearoyl-[acp] + CO2 + ACP in the cytosol. 3-Oxoacyl-[Acyl-Carrier-Protein] Synthase Homolog (EC 2.3.1.-, 2.3.1.179, 2.3.1.41), encoded by buy:D8S85_12655.
- H+ + Malonyl-CoA + ACP <-> CoA + Malonyl-acyl-carrierprotein- in the cytosol. FabD (EC 2.3.1.39, 2.3.1.85, 2.3.1.86), encoded by buy:D8S85_18405.
- Acetyl-CoA + ACP <-> CoA + Acetyl-ACP in the cytosol. acetyl-CoA:[acyl-carrier-protein] S-acetyltransferase (EC 2.3.1.179, 2.3.1.180, 2.3.1.38), no gene assigned.
- ATP + Acetyl-CoA + H2CO3 -> Malonyl-CoA + ADP + Phosphate + H+ in the cytosol. ACCOACr (EC 6.4.1.2), encoded by buy:D8S85_11170.
- NAD + Myristoyl-ACP <-> (2E)-Tetradecenoyl-[acp] + NADH + 2 H+ in the cytosol. C-acyltransferase(decarboxylating, oxoacyl- and enoyl-reducing) (EC 1.3.1.9, 2.3.1.86), encoded by buy:D8S85_02600 or buy:D8S85_08535.
- NADP + Myristoyl-ACP <-> NADPH + 2 H+ + (2E)-Tetradecenoyl-[acp] in the cytosol. C-acyltransferase(decarboxylating, oxoacyl- and enoyl-reducing and (EC 1.3.1.10, 2.3.1.85), encoded by buy:D8S85_02600.
- HMA <-> H2O + (2E)-Tetradecenoyl-[acp] in the cytosol. Fatty-Acid Synthase (EC 2.3.1.85, 2.3.1.86, 4.2.1.59), encoded by buy:D8S85_17180.
- (R)-3-Hydroxyoctanoyl-[acyl-carrier protein] <-> H2O + (2E)-Octenoyl-[acp] in the cytosol. Fatty-Acid Synthase (EC 2.3.1.85, 2.3.1.86, 4.2.1.58), encoded by buy:D8S85_17180.
- (2E)-Octenoyl-[acp] + NADPH + H+ <-> NADP + Octanoyl-ACP in the cytosol. Enoyl-[Acyl-Carrier-Protein] Reductase (Nadph) (N-C8:0) (EC 1.3.1.10, 1.3.1.39, 2.3.1.85), encoded by buy:D8S85_02600.
- NAD + Octanoyl-ACP <-> NADH + H+ + (2E)-Octenoyl-[acp] in the cytosol. Trans Oct-2-Enoyl-[Acp] Reductase (EC 1.3.1.9, 2.3.1.86), encoded by buy:D8S85_02600 or buy:D8S85_08535.
- D-3-Hydroxyhexanoyl-[acp] <-> H2O + (2E)-Hexenoyl-[acp] in the cytosol. Fatty-Acid Synthase (EC 2.3.1.85, 2.3.1.86, 4.2.1.58), encoded by buy:D8S85_17180.
- (2E)-Hexenoyl-[acp] + NADPH + H+ <-> Hexanoyl-ACP + NADP in the cytosol. Enoyl-[Acyl-Carrier-Protein] Reductase (Nadph) (N-C6:0) (EC 1.3.1.10, 1.3.1.39, 2.3.1.85), encoded by buy:D8S85_02600.
- NAD + Hexanoyl-ACP <-> NADH + H+ + (2E)-Hexenoyl-[acp] in the cytosol. Trans Hex-2-Enoyl-[Acp]-Reductase (EC 1.3.1.9, 2.3.1.86), encoded by buy:D8S85_02600 or buy:D8S85_08535.
- (R)-3-Hydroxydecanoyl-[acyl-carrier protein] <-> H2O + H+ + (2E)-Decenoyl-[acp] in the cytosol. Fatty-Acid Synthase (EC 2.3.1.85, 2.3.1.86, 4.2.1.58), encoded by buy:D8S85_17180.
- NAD + Decanoyl-ACP <-> (2E)-Decenoyl-[acp] + NADH + 2 H+ in the cytosol. 2enoyl-acp reductase (c10:0) (EC 1.3.1.9, 2.3.1.86), encoded by buy:D8S85_02600 or buy:D8S85_08535.
- NADPH + 2 H+ + (2E)-Decenoyl-[acp] <-> NADP + Decanoyl-ACP in the cytosol. Enoyl-[Acyl-Carrier-Protein] Reductase (Nadph) (N-C10:0) (EC 1.3.1.10, 2.3.1.85), encoded by buy:D8S85_02600.
- (R)-3-Hydroxybutanoyl-[acyl-carrier protein] <-> H2O + But-2-enoyl-[acyl-carrier protein] in the cytosol. Crotonoyl-[Acyl-Carrier-Protein] Hydratase (EC 4.2.1.58), encoded by buy:D8S85_17180.
- Butyryl-ACP + NAD <-> But-2-enoyl-[acyl-carrier protein] + NADH + 2 H+ in the cytosol. 2enoyl-acp reductase (c4:0) (EC 1.3.1.9, 2.3.1.86), encoded by buy:D8S85_02600 or buy:D8S85_08535.
- NADPH + 2 H+ + But-2-enoyl-[acyl-carrier protein] <-> NADP + Butyryl-ACP in the cytosol. Enoyl-[Acyl-Carrier-Protein] Reductase (Nadph) (N-C4:0) (EC 1.3.1.10), encoded by buy:D8S85_02600.
- D-3-Hydroxydodecanoyl-[acp] <-> H2O + (2E)-Dodecenoyl-[acp] in the cytosol. Fatty-Acid Synthase (EC 2.3.1.85, 2.3.1.86, 4.2.1.58), encoded by buy:D8S85_17180.
- NAD + Dodecanoyl-ACP <-> (2E)-Dodecenoyl-[acp] + NADH + 2 H+ in the cytosol. Trans Dodec-2-Enoyl-[Acp] Reductase (EC 1.3.1.9, 2.3.1.86), encoded by buy:D8S85_02600 or buy:D8S85_08535.
- NADPH + 2 H+ + (2E)-Dodecenoyl-[acp] <-> NADP + Dodecanoyl-ACP in the cytosol. Enoyl-[Acyl-Carrier-Protein] Reductase (Nadph) (N-C12:0) (EC 1.3.1.10, 1.3.1.39, 2.3.1.85), encoded by buy:D8S85_02600.
- 2 H+ + R-3-hydroxypalmitoyl-acyl-carrierprotein- <-> H2O + (2E)-Hexadecenoyl-[acp] in the cytosol. Fatty-Acid Synthase (EC 2.3.1.85, 2.3.1.86, 4.2.1.61), encoded by buy:D8S85_17180.
- (2E)-Hexadecenoyl-[acp] + NADPH + H+ <-> hexadecanoyl-acp + NADP in the cytosol. Hexadecanoyl-[Acyl-Carrier Protein:Malonyl-Coa (EC 1.3.1.10, 2.3.1.85), encoded by buy:D8S85_02600.
- NAD + hexadecanoyl-acp <-> NADH + H+ + (2E)-Hexadecenoyl-[acp] in the cytosol. 2enoyl-acp reductase (c16:0) (EC 1.3.1.9, 2.3.1.86), encoded by buy:D8S85_02600 or buy:D8S85_08535.

Genes: buy:D8S85_07815, buy:D8S85_00070, buy:D8S85_00060, buy:D8S85_17210, bgm:CAL15_20670, buy:D8S85_18300, dwd:DSCW_59060, buy:D8S85_03375, buy:D8S85_11170, buy:D8S85_02600, buy:D8S85_08535, buy:D8S85_12655, buy:D8S85_17180, buy:D8S85_18405

Subsystem: Fatty acid biosynthesis